Pathway: Oxidative phosphorylation - Mycolicibacterium sarraceniae
KEGG pathway msar00190
Organism: Mycolicibacterium sarraceniae (Prokaryotes > Bacteria > Actinomycetota > Mycolicibacterium)
The steps and any description are KEGG's general ones. This genome's genes are matched to them by orthology.
Class: Metabolism > Energy metabolism

## Reactions
* Ubiquinone + NADH + H+ => Ubiquinol + NAD+. Ubiquinone + NADH + H+ + 4 H+ <=> Ubiquinol + NAD+ + 4 H+ (R11945, EC 7.1.1.2). Catalysed by NADH-quinone oxidoreductase subunit A: nuoA (MSAR_02370); NADH-quinone oxidoreductase subunit B: nuoB (MSAR_02380); NADH-quinone oxidoreductase subunit C: nuoC (MSAR_02390).

## Compounds on the reference map, across all species
H2O; ATP; NAD+; NADH; Oxygen; ADP; Orthophosphate; Diphosphate; Succinate; H+; Fumarate; Triphosphate

## Modules complete in this genome
* NADH:quinone oxidoreductase, prokaryotes (M00144)
* Succinate dehydrogenase, prokaryotes (M00149)
* Cytochrome bc1 complex respiratory unit (M00151)
* Cytochrome c oxidase, prokaryotes (M00155)
* F-type ATPase, prokaryotes and chloroplasts (M00157)
